# Peroxisome - Listeria ivanovii subsp. ivanovii PAM 55
KEGG pathway liv04146
Organism: Listeria ivanovii subsp. ivanovii PAM 55 (Prokaryotes > Bacteria > Bacilli > Listeria)
Genes are placed on KEGG's reference pathway by orthology. The organism may not use every step.
Class: Cellular Processes > Transport and catabolism

Peroxisomes are essential organelles that play a key role in redox signalling and lipid homeostasis. They contribute to many crucial metabolic processes such as fatty acid oxidation, biosynthesis of ether lipids and free radical detoxification. The biogenesis of peroxisomes starts with the early peroxins PEX3, PEX16 and PEX19 and proceeds via several steps. The import of membrane proteins into peroxisomes needs PEX19 for recognition, targeting and insertion via docking at PEX3. Matrix proteins in the cytosol are recognized by peroxisomal targeting signals (PTS) and transported to the docking complex at the peroxisomal membrane. Peroxisomes' deficiencies lead to severe and often fatal inherited peroxisomal disorders (PD). PDs are usually classified in two groups. The first group is disorders of peroxisome biogenesis which include Zellweger syndrome, and the second group is single peroxisomal enzyme deficiencies.

Genes
LIV_0010: Putative mevalonate kinase [K00869; EC 2.7.1.36]
citC (LIV_1522): Putative isocitrate dehyrogenase [K00031; EC 1.1.1.42]
kat (LIV_2729): Putative catalase [K03781; EC 1.11.1.6]
sod (LIV_1398): Putative superoxide dismutase [K04564; EC 1.15.1.1]
